TRAES3BF017100030CFD_g targets (part 5 of 14)
Triticum aestivum, PlantRegMap

Genes with the motif in their promoter, continued:
Traes_6BS_1F3F8F2E6 Traes_7AL_BC00B0A9F Traes_6DS_BD6C73516 Traes_2BS_F604477E4 Traes_2AL_53D04A987 Traes_6BL_DBB55C8E1 Traes_4AL_4B6A20EB3 Traes_5DL_C617B7ACB1 TRAES3BF033900070CFD_g Traes_3AL_D3D600952 TRAES3BF154000010CFD_g Traes_7AS_8F3E1D4EE Traes_1BL_3683C84E8 Traes_2DL_06C373049 Traes_3AL_45A8015CF Traes_4BL_29D5AAF91 TRAES3BF113200230CFD_g Traes_1AS_EC8891094 Traes_1DL_5C6347C90 Traes_4DL_2FB4B910F Traes_1AL_E079441E5 Traes_1AL_60485360E Traes_5BL_A9D6A8D39 Traes_6DL_E84B04F49 TRAES3BF089800030CFD_g
EPlTAEG00000009643 TRAES3BF096800040CFD_g Traes_6BL_E21C6FFC3 Traes_5DL_58732C13B Traes_2DS_982D78A80 Traes_2AL_2B3098CB6 Traes_2BS_5294D912F TRAES3BF072300170CFD_g TRAES3BF102700090CFD_g Traes_2BS_94C42CB70 Traes_4BL_5E2FCB943 Traes_6DL_17B0784C6 Traes_5DL_2196AFF0C Traes_7DL_AEA659034 Traes_2DS_7C9C33E09 Traes_4DS_30EA6A44D Traes_7AS_1D2C0AF97 Traes_5DS_D1FCA9D72 TRAES3BF114600090CFD_g Traes_5AL_40BC421D5 Traes_4AS_A6128FCF8 Traes_2BL_24E6E8DF9 Traes_5DL_5AA37C7BB Traes_7BL_AE0BEF1BE Traes_2BL_A06E8F248
Traes_4BS_275E2CC0C TRAES3BF279600010CFD_g Traes_6AL_869ECBDCD Traes_5BL_675EB1905 Traes_5BL_52E06E233 Traes_4BS_7DA498F76 Traes_5DL_948204A79 Traes_6AL_BD905EEB5 TRAES3BF082500010CFD_g TRAES3BF112100010CFD_g Traes_5BL_F221535E6 Traes_1DL_986875DD3 Traes_6AS_071082ADC Traes_2DS_B84C275A8 Traes_5DL_0EB8336E9 EPlTAEG00000000559 Traes_2DL_C141AAB8D Traes_1BS_4BA296C26 TRAES3BF062500060CFD_g Traes_3B_9CC748276 TRAES3BF091400390CFD_g Traes_7AS_0FF4F6BCF Traes_5AS_877910973 Traes_1AS_6328FD27D Traes_7AS_1D042A799
Traes_7BL_8B01EC236 Traes_2BL_989D24A40 Traes_3AL_69A338C50 Traes_2DL_A62853748 Traes_4AL_6770A8F27 Traes_5DS_EA54F7927 Traes_6DS_DFD77F306 Traes_5BS_D9C608A60 TRAES3BF275000010CFD_g Traes_5BL_42BEB52D1 Traes_1BS_1B8F9BD00 Traes_2BL_F58ADB135 TRAES3BF012300030CFD_g Traes_5BL_CF41A0816 Traes_6AL_2B4A305CD TRAES3BF021600200CFD_g Traes_4BS_6067314D4 Traes_4AL_D8B519897 Traes_6BS_CD19B82EC Traes_1BL_ACCA8C6F8 Traes_4DS_6AB986FCB Traes_1DL_D2CB6B44F Traes_2DL_3ECE8D5F5 Traes_5BL_4FE938B74 Traes_5BS_03BBAB2C2
Traes_3AL_E4B286DAD Traes_2DS_62AF704FC TRAES3BF271800030CFD_g Traes_6AL_1DAE9DA7D TRAES3BF036500020CFD_g Traes_1DS_F40AC713C Traes_2AL_1855F06E3 Traes_4BS_9928BD91A Traes_5BL_8D0586A28 Traes_1AL_E63F823D7 Traes_5DL_39AE10F93 Traes_5BL_CDC2BDD471 Traes_2BS_CD41D9B05 TRAES3BF053900030CFD_g Traes_5DL_1CFC72F63 Traes_5DL_5F0417763 TRAES3BF011100050CFD_g TRAES3BF279500020CFD_g TRAES3BF053100180CFD_g TRAES3BF003100090CFD_g TRAES3BF050800350CFD_g Traes_1AL_B889C5671 TRAES3BF101800010CFD_g Traes_5BL_C2F35ACFA Traes_2AL_22F3A60B7
Traes_7AS_8336BE8C1 TRAES3BF046100020CFD_g TRAES3BF168900050CFD_g Traes_7DL_557A245C2 Traes_2BL_DBD9AC42D Traes_7BL_0C2221400 Traes_4AL_58FD04B85 Traes_6AL_EDE705DBA Traes_2AS_1C2D460A0 Traes_4AL_D5CBCD6811 TRAES3BF001500010CFD_g Traes_4DL_06E8E6F6C Traes_4BS_1AFBFA03C Traes_2AL_CC968FC52 Traes_1DL_5CB0DA5DD Traes_6DS_4E0833FB1 Traes_2DS_4E48D1A97 Traes_5AL_B9943E321 Traes_5BS_FD73B7A4F Traes_5BL_EDB3E6AD6 Traes_5DL_B067AE77E TRAES3BF273200030CFD_g Traes_4DL_D45A3EBAA Traes_1BS_CB79E251D Traes_4AS_CDDB1CE8E
Traes_4AL_E4358776D Traes_5DL_87F629116 TRAES3BF099600090CFD_g TRAES3BF075800110CFD_g TRAES3BF151900060CFD_g Traes_7DL_86B6A31F5 Traes_2DL_D19F16E5D TRAES3BF136200010CFD_g TRAES3BF046300100CFD_g Traes_4AS_7C9340F03 Traes_7DL_42A948988 Traes_4DL_CE24009DC Traes_4AL_6BCC55248 Traes_3AS_FF831326D Traes_5BL_EA85CB6BC TRAES3BF089000160CFD_g Traes_1AS_F471D2A01 Traes_5DL_AD4A6B33E Traes_4BL_7DF486CA4 Traes_7DL_050DDCB5B Traes_7DL_1B17288B8 Traes_2DL_FB05BCBCD Traes_3AS_B855A6F86 Traes_2DL_08ED30064 Traes_4BL_D98E5FD58
Traes_1AL_3D9EA5952 Traes_4DS_6D029A40F Traes_2DS_EE3839C45 Traes_1AL_5ABFDA8AC TRAES3BF034700070CFD_g Traes_7BL_4DBAB69EF Traes_1DS_191B8A0B8 Traes_2AL_C81AD8F5E Traes_1AS_208059FEB Traes_4DL_153017FFA TRAES3BF116200100CFD_g TRAES3BF114800040CFD_g Traes_6DL_FD0D2AD54 Traes_7AL_1C1A767D4 Traes_6DL_E9B722006 TRAES3BF010400500CFD_g Traes_4AL_EFDF867AB Traes_4AS_063A9B72A Traes_2BS_294E6D9A4 Traes_2DS_DE390194C Traes_2AL_908818095 Traes_6AS_B0C8CD0E5 Traes_4BL_188A551F7 Traes_4DL_9C6C9CB1A Traes_7DL_3741DE008
Traes_2AL_CDA5C4E63 Traes_2DL_EFEB56850 Traes_5BL_50C8EADEB Traes_1BS_C36502167 TRAES3BF024700080CFD_g Traes_2AL_C646D4168 Traes_2DL_87F0462EA TRAES3BF091100110CFD_g Traes_2AS_C25105D58 TRAES3BF076300080CFD_g Traes_2DL_6F0E66DF4 Traes_3AS_6948DD852 Traes_2AL_0EB34993E Traes_6DL_9B9465CF5 TRAES3BF116200480CFD_g Traes_2AL_EB6A5CBCF Traes_1AS_D719888D92 Traes_1BL_73811B853 Traes_6DS_893F318A9 Traes_2BL_BFA75D761 TRAES3BF010700010CFD_g Traes_2DL_A08212CB0 Traes_6BL_A159DD578 Traes_6AS_61729BC43 TRAES3BF029500010CFD_g
Traes_4BL_8981249AA Traes_5BS_4F6BE642E Traes_2BL_4F1379605 Traes_2AL_1EC4FEBCA Traes_6AS_75C642805 Traes_1AL_834747574 Traes_1BS_F42414E18 Traes_7AS_F9A16EC34 Traes_2DS_45FBC1448 Traes_1DS_F0DB03FEA1 Traes_5BL_1CD5A025E Traes_7BL_B1F96F91E Traes_6AL_F3638D620 Traes_6AL_729EC2A7F Traes_1BS_1E8580C2E Traes_5DS_677A97159 Traes_6AL_C977B637C Traes_5BL_D509A06B4 Traes_3AL_F067BB20E Traes_6AS_78353A44F Traes_2DL_5168F5470 TRAES3BF020300090CFD_g Traes_4DS_2DD6AA827 Traes_5BL_3DABA2892 Traes_7DL_F4147F75D
Traes_2BL_602D096231 Traes_2AL_34BE511E9 Traes_2AL_FF5CD5AD3 Traes_4AL_F26BE3ED7 Traes_4AL_7EFEEF7C9 Traes_3B_C84E7D9A4 Traes_5BS_AB86BB5DE Traes_2BL_C3EE966D4 Traes_7BS_CCA195724 Traes_6BL_82D755454 Traes_2AL_EE95E4780 Traes_5DL_261B9FB3C Traes_2DL_49A1EAC27 Traes_4AS_074CFEB54 Traes_4AL_680BF4C17 Traes_4AS_49E073414 Traes_6AS_3083D6F3A EPlTAEG00000008935 Traes_3B_8602F4480 Traes_6DL_D0BE06357 Traes_1DL_6FC70C7BF Traes_2BL_931FB03D1 Traes_6DL_972466D2A Traes_7BL_9EC5EE4F6 Traes_2DL_3209AE71C
Traes_4BS_1107CF80C Traes_4BS_B80C7A1FE Traes_4AS_2C38A16A4 Traes_5BL_01C75B9B9 Traes_5AS_3567ABCDE Traes_5DL_0ADFF145A Traes_2BL_D5501D929 Traes_5DL_E65A9FF9B TRAES3BF116100040CFD_g Traes_4BS_1207AFDD0 Traes_2AS_AB8F65F31 Traes_4DL_41487751E Traes_7DL_71ED1C153 Traes_2BL_DE41B8E14 Traes_4BS_EA350C5BC Traes_3DL_325474F3D Traes_4AL_2E2B125F6 Traes_5DL_5087E701C Traes_1AL_E74DCEA6A TRAES3BF030500070CFD_g Traes_5BL_EC6277E0E TRAES3BF030300010CFD_g Traes_4DL_0805B8226 Traes_2AL_7AAD9B6EF Traes_4AL_00E0A8E92
Traes_2DS_FE62DB7F5 Traes_7DL_BF67B56A8 Traes_2AL_271068570 Traes_5DL_7393C4E1E Traes_1AL_EBE554242 TRAES3BF063400030CFD_g Traes_4BS_4F642AF82 Traes_4AL_2B70B04B6 Traes_7DL_BD4912513 Traes_6DL_CDFDE8B3D Traes_2AL_D2DE47A2A Traes_2BL_A86665F0E TRAES3BF075100040CFD_g Traes_4BL_E9D7F2B00 Traes_4BS_85441D6F7 Traes_4AL_EE0B0770C EPlTAEG00000002513 Traes_3B_081CD15BF Traes_1BS_A1BC9EE55 Traes_5DL_DF52B7CB3 Traes_6AS_DA278B62B Traes_2BS_9C5982D89 Traes_4DS_3BE557D5C Traes_1AL_45D4FF995 TRAES3BF060400070CFD_g
Traes_2AL_AD5CC7BD0 Traes_2AL_3F1A87585 TRAES3BF090100110CFD_g TRAES3BF073300090CFD_g Traes_1AL_E536A80CD Traes_1BL_22EDF8650 Traes_6DL_8557FAE35 TRAES3BF054800020CFD_g Traes_6BL_68945C40C Traes_1AS_3AD8CE48D Traes_4BL_34DAA9EE5 Traes_2DL_34281D9AE Traes_4AL_464720845 Traes_2AL_384C61D8C TRAES3BF019300160CFD_g Traes_2DL_41FF07F25 Traes_6DL_C19D38605 Traes_5AL_7A8E83F53 Traes_6BL_168034B0D EPlTAEG00000001888 TRAES3BF024100060CFD_g Traes_6DL_F1602E2D8 Traes_6AL_FA5BEA383 Traes_3AS_683116F59 Traes_6BL_27A11A6C1
TRAES3BF020400010CFD_g Traes_4AL_9D2A14522 Traes_4BS_0B76BC2BB Traes_4BS_2EE4988CD TRAES3BF084900090CFD_g Traes_6DS_78871A7EA TRAES3BF093200050CFD_g Traes_5DS_268147383 Traes_2DL_187F80D20 Traes_6AS_4FB64483A Traes_7DL_9A558BB33 Traes_4AS_78FDA0991 Traes_4AS_669BAF6C7 Traes_7AL_AB00F8D69 Traes_6DL_A744706DE Traes_2BL_4517FA500 Traes_5BL_85A753B5D Traes_2AL_C4758D6A6 Traes_2AS_1683BEFD0 Traes_1AL_4E2B761FA Traes_5BL_F63566208 Traes_2DL_58A8C528E Traes_7AS_95E09D2FF TRAES3BF093900010CFD_g Traes_6DL_961B6AFC5
Traes_1AL_F4FE96E3B Traes_1DL_60A2BA96E Traes_7BL_0CC83A972 Traes_4AL_7D3A285E4 Traes_4DL_79F023AA6 Traes_4BL_3000DF312 Traes_1BL_352C2D68D Traes_6BL_4666DB059 Traes_5DL_5F68C8388 EPlTAEG00000006314 TRAES3BF065000020CFD_g Traes_4BL_2D34597CF TRAES3BF101100090CFD_g Traes_2AS_212F7F4ED Traes_6DL_FD43A9DA1 Traes_6AL_3E3FD83B4 Traes_2BS_D89C56A09 Traes_2BL_B7DDDCABF Traes_6AS_BE4F761EB1 Traes_6AS_D5B75A7CF Traes_6AS_8A64E10D0 Traes_7DL_1AA9C00A3 Traes_7DL_D350B7C25 Traes_6AL_59DB0218A Traes_1AS_567C0606D1
Traes_6AL_AD42E43FB Traes_5BL_67DEA9FEF Traes_2AL_5DAAFDFFE Traes_7BL_39F8E5293 Traes_4BL_9B1FD32C6 Traes_3B_C839567AF Traes_7DL_FDEF084C3 Traes_2BS_C1FFCFF3E Traes_6AS_DEFD8B914 Traes_5DL_F13C5B5C6 TRAES3BF091300130CFD_g Traes_4AL_AFF15F2E5 Traes_1AS_FBD1793BD1 Traes_5BL_FB5052CEC1 Traes_6AS_DAF6516B9 Traes_4DL_CE632E81D Traes_4AL_AECA32B9B Traes_3AS_529205E34 Traes_4DS_507A33DA9 TRAES3BF280200040CFD_g Traes_5BL_1D794495E Traes_4BL_5091DE58E Traes_6AL_7088F2DCE TRAES3BF171700200CFD_g TRAES3BF114300110CFD_g
Traes_4DL_9BD4A9542 Traes_7DL_2BF5ECDD8 Traes_1AL_BA617FA40 Traes_4BL_44CCF5998 Traes_4BS_40C405125 EPlTAEG00000008905 Traes_1DS_810C7F474 Traes_2BL_A38108EC0 Traes_6AS_067073137 Traes_4AL_AAB70FF2D Traes_7DL_368399B7A Traes_7BS_B10DEE0A5 Traes_5BL_802DCCCC5 Traes_5AS_7136914F8 Traes_7DL_540E96109 Traes_2DL_73E399C45 Traes_2AL_5BDE410D1 Traes_1AL_A4AD064F9 Traes_5DS_69F67D2ED Traes_6DL_0FE23AAD8 Traes_2DS_9698ADBC2 Traes_2BS_639563809 Traes_7DS_E1BAD4250 Traes_1DS_257B630F0 Traes_1BL_794E99FF5
TRAES3BF032000100CFD_g TRAES3BF087600010CFD_g TRAES3BF089600040CFD_g Traes_2DS_F753405AE Traes_1DS_EF905F915 Traes_7DS_1868C6222 EPlTAEG00000007078 Traes_6BL_F8479496D TRAES3BF268000110CFD_g Traes_1BL_164B154F3 Traes_4AL_0003F8931 Traes_3B_08E317EB5 Traes_3B_E8842F449 Traes_7DL_7C5EAB9C9 Traes_6DS_C99E36CB9 Traes_3B_A5EC14904 Traes_2BL_09098E11D Traes_2AS_172B21BF7 Traes_4AL_E0E01F494 Traes_1AS_4A9E433A7 Traes_4DL_DFBBE8ADA Traes_1AS_605E9E162 Traes_4BS_9630E26BA Traes_2DS_F64025F981 TRAES3BF004400050CFD_g
Traes_1DL_7B1C9D7CC Traes_6AL_4ACB2738B Traes_4AL_C93A36B92 Traes_2DL_C29002F6A Traes_1DS_B5F4582B9 Traes_1BS_4A1B1F74F Traes_4DL_78CCFC45F Traes_4BL_6C6036EB6 Traes_5BL_45357E4F7 Traes_2AS_C7FDEDE27 Traes_1BS_09C058B2F Traes_7BL_5D10B4FE9 Traes_1AS_9AB835A69 Traes_3DS_CBE46365A Traes_1BL_E561447A4 Traes_5AL_9043DA075 Traes_5DL_0107C8C3A1 Traes_1AL_2F1278623 Traes_6DL_0859C8CB1 Traes_4DL_D0DF394C7 Traes_2BL_BC0592B9E TRAES3BF066000080CFD_g Traes_7DL_39951A42C Traes_2DL_69016B703 Traes_4BS_A6580A2A2
Traes_2DL_393978C30 TRAES3BF002300110CFD_g TRAES3BF274500030CFD_g TRAES3BF024100020CFD_g Traes_2BS_59D534318 Traes_6AS_EE005D4DA Traes_6DL_61A21CCA3 Traes_5BS_3F4BB1BB4 TRAES3BF007600010CFD_g Traes_2AS_362BBDD74 Traes_2BS_165B1ABD7 Traes_5DL_D418E8B7D TRAES3BF142600080CFD_g Traes_7AL_014D9E18A TRAES3BF010600010CFD_g Traes_3B_6814689F5 TRAES3BF136100040CFD_g Traes_5DS_A6E195EB5 Traes_6DL_054A0B376 Traes_4DS_ED5F49735 Traes_5BS_9E8C8FAB0 Traes_1AS_C1035DE77 Traes_4BL_CA245E443 Traes_5BL_9373ABC8F Traes_6AL_5537AC81D
Traes_2BS_15DB0F896 Traes_1AL_17F456C3A Traes_4BS_05FDB34F4 Traes_5AL_54F60C317 Traes_2DS_30A56657D EPlTAEG00000000031 TRAES3BF072600040CFD_g Traes_6DL_B01E3A7AA Traes_5AS_1CA35FEF2 Traes_7AL_8714BA143 Traes_6DL_84E14AD8D Traes_2DS_97BC02733 Traes_7DL_25D73C4EE Traes_3AL_A88BB0317 TRAES3BF144700060CFD_g Traes_4AS_7FAF13F3B Traes_5BL_078A5DC9C Traes_3AS_A3BAAF832 Traes_2BL_A94143EB8 Traes_4BL_CDCFB216C Traes_2BL_FA727026F Traes_1BS_0078CCEFE Traes_4AL_152F3794F Traes_5BL_A161AC223 Traes_2BL_EC380C112
Traes_6DS_C552E63B3 Traes_5BL_C744B727D Traes_1DL_CE5DCD02D Traes_5BL_3DED3C194 Traes_5BL_6AAC89B49 Traes_6AL_1C290263C TRAES3BF097000020CFD_g Traes_2DS_16336AFE0 TRAES3BF276100070CFD_g Traes_4BS_0C6E2EE72 Traes_1AL_C01B13948 TRAES3BF001900030CFD_g Traes_4AS_6031C05BC Traes_2AL_542E74269 Traes_2AS_4B76E1071 TRAES3BF094600010CFD_g Traes_2BL_4E4B55DC2 Traes_7DL_1D076C164 Traes_2AS_E2FE3E78B Traes_1DS_06B8348E0 Traes_5AL_251C3D9A8 Traes_7AL_E13883166 Traes_3DL_F39C47195 Traes_4AS_D5B85A7FB Traes_5DS_011851EE7
Traes_3DL_281B6BCBF Traes_1BS_1ABA06771 Traes_7AL_05AC81CDF Traes_1AL_F29F208DC Traes_5BL_B25C017A2 Traes_4BL_0ED171DF5 Traes_2DL_A4E7299EA Traes_2DL_09AE5E1D51 Traes_1AS_972AA6CB4 TRAES3BF073700080CFD_g TRAES3BF030800040CFD_g Traes_5DL_D9C09E026 Traes_3AS_D50C8E907 Traes_4BS_170D314D9 Traes_5BS_7FCDB6383 Traes_1AS_7350AC7C8 Traes_1BL_67EBDF570 TRAES3BF023700010CFD_g TRAES3BF025100020CFD_g Traes_5BS_BF3C2FF6B Traes_4AL_1889A2B3E Traes_5BL_5EB1D5813 Traes_7AS_ECE4D94702 Traes_6DL_E3F8412B5 Traes_7BS_E5F5E93B3
Traes_4DS_E4D772840 Traes_1BL_8FABA743F TRAES3BF068500150CFD_g Traes_6DS_DE84493731 Traes_2DL_95718E41A Traes_4DS_409CDCAEB Traes_7AL_4F267DBCF Traes_2DS_B0068A919 Traes_3B_75132027B Traes_2AS_430426D2B Traes_6DS_55643F0F6 Traes_4DL_A83084AC1 Traes_2DL_979683DCA TRAES3BF043700100CFD_g Traes_2DS_007FF6DFB Traes_6BS_8DA290AC9 Traes_3B_43C9E062E Traes_5DL_7C0076527 Traes_4BS_7D6136FEC Traes_6AL_D75133DA0 Traes_6DL_1FD00AF99 Traes_6DL_A4EFAD683 Traes_4BS_9940A14C1 TRAES3BF036800190CFD_g Traes_5DL_B05388270
Traes_6DL_3AAAA4C04 Traes_1DL_37E02C89C Traes_4DL_35A849A611 Traes_5BL_F501C1974 TRAES3BF044000060CFD_TG Traes_4DL_DE623DEE4 Traes_6AS_E313203D0 Traes_4DL_57CA8584E Traes_4BS_FD8CE338C Traes_6DL_CE6D0377D Traes_7DL_B8D42442D Traes_5BS_A4C6D47E0 Traes_4DL_662E3D6E6 Traes_6AS_402CF2B3F Traes_6BL_B61FD2C2F Traes_4BL_17421083C Traes_5BL_6D79EDFAA TRAES3BF066200040CFD_g Traes_7DL_68909D4E5 Traes_6DL_597235554 TRAES3BF021600210CFD_g Traes_4AL_E73A37E81 Traes_4AL_BF0D3FF35 Traes_7AS_090FDB9B1 Traes_1BS_D2EFB1C27
Traes_5BL_1C01FBFC1 Traes_4BL_45838A7CB TRAES3BF010200100CFD_g Traes_7DL_779FA1CDD TRAES3BF081700020CFD_g Traes_4DL_5915FC322 Traes_6DS_79BC66C99 Traes_1AS_6C0EACB05 Traes_4DL_037B0E131 Traes_5DL_ACDE7FA74 Traes_5BL_761A415C4 Traes_5BL_8EE2EA39D EPlTAEG00000005595 Traes_6DL_48712ED96 Traes_3AL_5055EA002 TRAES3BF082800020CFD_g Traes_1DL_29A1022CF TRAES3BF084600040CFD_g Traes_1AL_53F1FB768 Traes_7BS_2DB53454A Traes_5BS_0C2001BB3 Traes_5DS_CCC7123EC Traes_2DL_F37E51175 Traes_7DL_1C864D382 TRAES3BF026100030CFD_g
Traes_5BS_ACBC9FD12 Traes_1BL_690A38104 TRAES3BF111600240CFD_g TRAES3BF276600040CFD_g Traes_2AL_3D6729692 TRAES3BF013900040CFD_g Traes_3AS_AB88DA388 Traes_4AS_32531972C Traes_1DS_5C7C282F6 Traes_5BL_3B0728D93 Traes_2BL_31BA4BD04 Traes_6BS_5EBD18D8B Traes_1BS_62F9E18B0 Traes_2AL_4FD9964E5 Traes_1BL_03F2E22CB Traes_2BS_539B0CDFE Traes_3DL_DEFE2B70C Traes_6BL_B1B21B021 Traes_5BL_6547D2C32 Traes_5BL_E900257B1 TRAES3BF048800040CFD_g Traes_1AS_FBC23B71F Traes_5BL_95EF673E3 TRAES3BF045500260CFD_g Traes_2AL_DA4C07116
Traes_2BS_044119F81 TRAES3BF002600150CFD_g TRAES3BF061400080CFD_g EPlTAEG00000008216 Traes_1AL_3BBC31BE9 Traes_4BL_56845B461 Traes_1DL_626FA08463 TRAES3BF271000010CFD_g Traes_2AS_B365561A9 Traes_1BL_7404B9D87 TRAES3BF020100080CFD_g Traes_2DL_9B77AD80B1 Traes_2AS_006AE7D98 Traes_2BS_99DE3BD8C Traes_4AS_147020D73 Traes_2AS_91BD9E9FB TRAES3BF049800050CFD_g TRAES3BF116200340CFD_g TRAES3BF044200150CFD_g Traes_1DL_E0447D170 Traes_5AL_6F523B4281 Traes_5DS_8654EED1E TRAES3BF091100260CFD_g Traes_4BS_A3CD816EA Traes_1DL_DD9CD1E09
TRAES3BF062700040CFD_g Traes_2BS_F1BD842AB TRAES3BF064200020CFD_g Traes_6DS_0344ECC33 Traes_2AS_0267322DA Traes_6DL_1B30D0116 TRAES3BF155600010CFD_g Traes_3DS_EE2651C2C Traes_5AL_2F742634B Traes_2DS_89194EC7E1 Traes_6AS_97E9D4609 Traes_2BL_49133055A Traes_4BL_274ADF557 Traes_4BS_DB311A01B1 Traes_5BL_16E2C48B8 Traes_2AL_8B7C50103 Traes_2DL_96644BB09 Traes_4DL_7C8234BD1 Traes_6AS_5368392C71 Traes_2AL_B729489CB Traes_6DL_5E51A202E Traes_7BL_B473BE1A5 Traes_6DL_492F66EC5 Traes_7AS_7CB882E81 TRAES3BF062700010CFD_g
Traes_4BL_4D49C13C4 Traes_4BS_B9D1E9C99 Traes_2DL_69CA30267 Traes_5DS_52F4A7A4E Traes_6AS_04351D373 TRAES3BF053900040CFD_g Traes_4DL_13D0713D4 Traes_5AL_CC67DE41E Traes_5DS_44F9293BB Traes_6AS_27DE86D331 Traes_4DL_B15D50B8E Traes_1BS_CE19D80E8 Traes_6AL_B41FCBCBB Traes_5BL_B55F708EC Traes_6DL_3ED4C3974 Traes_7BS_3F1083899 Traes_7DL_C22FC0677 TRAES3BF061200020CFD_g Traes_1DL_9B61AB2EF Traes_4AL_53A44620C Traes_4BL_4BF23E0E4 Traes_1BS_F0520EC18 TRAES3BF201400040CFD_g Traes_2BL_D2371CD401 Traes_2DL_F1BE15938
Traes_3AS_8E159608E Traes_6BL_11100D2AF Traes_4BS_F7359FA2E TRAES3BF090900050CFD_g Traes_1BS_7CD83DD0A TRAES3BF004400020CFD_g Traes_2BS_C94BD2E9F Traes_2BL_D196B70D8 TRAES3BF043700260CFD_g Traes_2DS_E934D5999 Traes_5DL_1FF6005E4 Traes_2BL_7D792BF62 Traes_1AL_A3A29B974 EPlTAEG00000009517 Traes_3B_D6938FD32 Traes_4DL_A627F78F3 Traes_6AS_FE95E87E9 TRAES3BF050200020CFD_g Traes_1AS_1EE692FDC Traes_2AL_AF1E099E11 Traes_4BS_BCAC4E57B Traes_5BS_2DCF599D7 Traes_2AS_7538F498F1 Traes_4BL_6E472BE39 Traes_5BS_F6294ED5B
Traes_2DL_33E6C2C8F Traes_2BL_7CCA9A0E11 Traes_2AL_ED6198FF4 Traes_1BS_01413D2BA Traes_2BL_264CE0C2E Traes_7BL_B8F8E0C68 Traes_2DL_BD9A8D711 TRAES3BF033600020CFD_g TRAES3BF082000030CFD_g Traes_1AL_E6F150F8E EPlTAEG00000001589 Traes_5DL_AB980B96B TRAES3BF032700020CFD_g Traes_5BS_AD4B22E19 Traes_4AL_3B3A39147 Traes_1BS_15C828137 Traes_6AS_CF374995B TRAES3BF002600120CFD_g Traes_5DL_0F6643552 Traes_2DL_E9D667EFD Traes_5DL_03B04CDE0 Traes_4DL_769E43BEC Traes_3AL_11D85AEF9 Traes_6AS_3AFC735F7 Traes_4BS_B38C92CDF
Traes_6AL_535D22F5B Traes_5BL_8CA313D92 Traes_1DL_700DBBC23 TRAES3BF093300020CFD_g Traes_4AS_C710FA713 Traes_3AS_AA00EC7CA Traes_2BL_6A6D40B90 Traes_2DL_16FEE6F52 Traes_2AS_9694B07CC Traes_6AS_490BEC276 Traes_4DL_5FD32F58E Traes_2BL_206EB7FE8 Traes_4DL_B8A546A0D Traes_1AL_80931BE4C Traes_5AS_5DC7DC90F EPlTAEG00000000811 Traes_4AS_3A59B23B6 Traes_7DS_C8DE00FB5 TRAES3BF052000020CFD_g Traes_2DL_DE8298DE9 Traes_7AS_D4B4D8D6C Traes_7BS_7BAB586EC Traes_2AL_348024E5D Traes_4AL_766B299B1 Traes_4AS_EFC609145
Traes_1DS_F06412EB7 Traes_6DL_841501441 Traes_6BL_5043E73D1 Traes_2BS_900C81EC8 Traes_7AS_ECCE470AF TRAES3BF025100030CFD_g Traes_6DL_85DFCECB1 TRAES3BF160000010CFD_g Traes_4DS_71B447B86 Traes_2BL_B489E2801 Traes_5AS_A29B02B1F Traes_2AL_14C5DF295 Traes_4DS_AE1B1438E Traes_5DL_3401613B3 Traes_5BL_D88C59519 Traes_4AL_AAF1F0F43 Traes_7BL_7DC689032 TRAES3BF022100050CFD_g TRAES3BF161200030CFD_g Traes_4BS_450BEE2CD TRAES3BF275200040CFD_g Traes_2DL_873EA2131 Traes_2BL_6300DA696 TRAES3BF173100020CFD_NCG Traes_5BL_D22690682
Traes_7AS_B9AB23B80 TRAES3BF020500020CFD_g Traes_6DL_92A0F4993 Traes_1AL_4C330AAEA TRAES3BF059400030CFD_g Traes_1BS_3478EC7C9 Traes_5DL_17E38786F Traes_5BL_1432BC017 Traes_1DL_9B23DBE46 Traes_6AS_243D71FF5 Traes_7AS_A3CC7900C Traes_1DS_C96F68E28 Traes_3B_10FFEB757 Traes_5BL_0A34DDC7F Traes_7BL_FB212B9AE Traes_2AS_D5901488D Traes_4AL_001CD0D65 Traes_2AL_057333D04 EPlTAEG00000002202 TRAES3BF048500050CFD_g Traes_1AL_4838D477F TRAES3BF278300030CFD_g TRAES3BF075600050CFD_g Traes_1BL_B46168393 TRAES3BF080100160CFD_g
TRAES3BF066100100CFD_g Traes_7AL_6BEC325FA Traes_5DL_A504D862A Traes_5BL_51DB820A1 Traes_7BS_721120525 Traes_4AL_FABDF4EDA Traes_7AL_068FFF550 TRAES3BF106100040CFD_g Traes_7DL_C69662E29 Traes_1BS_812DB7D6C Traes_1DS_F2D6A9A11 TRAES3BF057500010CFD_g TRAES3BF065400020CFD_TG TRAES3BF267300030CFD_g Traes_5BL_5D5C7DAD2 Traes_7DS_EEB7F909A Traes_4DL_B98059CA2 Traes_1BS_277818F85 Traes_7DS_1D4E52BA5 TRAES3BF033800060CFD_g TRAES3BF117100110CFD_g TRAES3BF278100040CFD_g TRAES3BF053500120CFD_g Traes_2BS_6C8F31D65 Traes_5DL_EDD32BD0B
Traes_2BS_26A877813 Traes_6DL_3C0C05516 Traes_4DL_B337DEEC7 Traes_5AL_8DE045D4B TRAES3BF265800050CFD_g TRAES3BF007400020CFD_g Traes_5DS_CC0F3E08B Traes_6BL_81E60BF7D Traes_5BS_A9E9E490B Traes_5DL_C65153D64 Traes_5BL_0F855F61D Traes_6DS_2B4DD9F90 Traes_7DL_11F82DB67 TRAES3BF054900010CFD_g Traes_6DL_CC76E71CB Traes_5BL_B602E1225 Traes_7AL_1784D5698 Traes_2BS_1C0E9EC45 Traes_6BS_CDF98F11F Traes_4BL_22938FE65 TRAES3BF054900080CFD_g TRAES3BF002100010CFD_ncg Traes_2BS_0FC4E2A69 TRAES3BF065400010CFD_TG EPlTAEG00000001660
Traes_2DL_D6FE35F38 Traes_5BL_CF40B04B3 EPlTAEG00000001960 Traes_7DL_4DBCB0396 Traes_4BS_691474F5B Traes_1BS_B47CA2FE6 EPlTAEG00000007274 TRAES3BF047400030CFD_g Traes_4AL_D2962DC9E Traes_7DL_6EFFDA6D1 Traes_5BS_E5FAD58A8 Traes_2DL_BC3CAFD41 Traes_2AS_F763072DA Traes_7DL_D54D54535 Traes_5DL_DB3E0F735 Traes_2DL_EB64B73051 Traes_5BS_FC54F9BEA Traes_7DS_32930B19A TRAES3BF076800010CFD_TG Traes_2BL_868458B83 Traes_5DL_19917A826 Traes_7BL_3E675D009 EPlTAEG00000001409 TRAES3BF007400040CFD_g Traes_6DS_BCE24BE99
Traes_4AL_210DA1FAE Traes_2BL_428BF7743 Traes_1AL_3522B10C8 Traes_2BS_5B8D5C3B3 TRAES3BF104400120CFD_g Traes_6DS_BFC4E8660 Traes_4DL_FA8591613 Traes_4BS_F38624284 Traes_5BL_7D80800A8 Traes_5BL_E87471CC0 Traes_2AS_453C10ECC Traes_5BL_865C43111 Traes_7BL_97AC3748A Traes_2BS_4928CEDAB TRAES3BF234900010CFD_g Traes_4BS_86704D746 Traes_4DL_6B5E74540 TRAES3BF071100010CFD_g Traes_7DL_FB1EEEE4F TRAES3BF061600040CFD_g Traes_1BL_C4FF9CC68 Traes_3DL_AC83B52D8 Traes_7BL_69CD9E49D TRAES3BF035900060CFD_g Traes_1DS_F1A1BFDA2
Traes_1DS_B664B901C Traes_1BL_C4B45693E Traes_6DS_11D3FDCC9 TRAES3BF072400290CFD_g Traes_2DS_EDECAEBE0 TRAES3BF039400080CFD_g TRAES3BF155700080CFD_g Traes_7BS_E0B332A33 Traes_4AL_862B77F1D Traes_2BS_18158906C Traes_7DS_A96ECFE87 Traes_2DS_3B4535629 TRAES3BF064800020CFD_TG TRAES3BF271800050CFD_g Traes_5DL_CAF863FF3 Traes_7AS_BA050204B TRAES3BF057900060CFD_g Traes_2AL_03BB64E8A TRAES3BF201400020CFD_g TRAES3BF028400010CFD_g Traes_4DS_20954D32D TRAES3BF003200150CFD_g Traes_7AS_ABFC3C7E2 Traes_2DL_6EE2CD3A7 Traes_7BL_F326A04E9
Traes_1AL_E37C3AA91 TRAES3BF115000040CFD_g Traes_4AL_BB919E3D0 TRAES3BF103000020CFD_g Traes_3DS_C141A0B81 Traes_2BS_96AD09CDA Traes_4DL_07C7ADEDF Traes_5BL_475012855 Traes_2AL_09781134C Traes_1AL_9555010A2 Traes_4AL_2C8A9D4E8 TRAES3BF060100060CFD_g Traes_1DS_1985D8B8B Traes_6AL_DC48CF291 Traes_6AL_6C26DE79E TRAES3BF090300120CFD_g Traes_6BL_AAC3F04F4 Traes_7BS_47B8FC9CB Traes_4BL_1EA30BBD8 Traes_6AS_C487AFCE8 Traes_7AL_94E986FD4 Traes_7DS_1FF53C667 Traes_2BS_DDCEEE1DE Traes_1BS_417F1AF371 Traes_5BS_47DF8FE89
TRAES3BF033800010CFD_g Traes_5BS_4C0AD2649 Traes_6AL_72131B201 TRAES3BF117500070CFD_g Traes_5BL_F312E36F7 Traes_4AS_0E668DF0C Traes_7AL_FA983723C Traes_6DS_536814F70 Traes_4BS_2BE54A743 Traes_7AS_96CEAC192 TRAES3BF035200180CFD_g Traes_2DL_06DC6B1D3 TRAES3BF071200030CFD_g Traes_2BL_B77A3B124 Traes_3DL_255BB61D3 Traes_7AL_3ACEF0277 Traes_6AS_A7E73184D TRAES3BF091600090CFD_g Traes_6AL_1463614EC Traes_1BS_5E15FE346 Traes_2DS_580955DCD Traes_7BL_3430202B3 Traes_3AS_8F6DD6059 Traes_4AL_3BE1CA5A8 Traes_1DL_E8307A954
Traes_2DL_5610BA574 Traes_7DL_749D72F38 Traes_5DS_F5B6E5434 Traes_4BL_61C703587 Traes_6BS_107E13F41 Traes_2AS_5B1902B61 TRAES3BF054700010CFD_g Traes_4BL_3A76BB997 Traes_5DL_595243DCB Traes_4AL_E9369D26E EPlTAEG00000007853 Traes_2BL_6C8FFBC67 Traes_5DL_1861C7DC5 Traes_4AL_A5AC2BDF2 TRAES3BF006600010CFD_g Traes_4BS_75D8206D0 Traes_1DL_82A5B3AB4 EPlTAEG00000004032 Traes_5DL_F84BF5205 Traes_7AS_BAD262E31 Traes_4DS_F2C36025E Traes_2DL_84BB99D98 Traes_7AS_11F504340 Traes_5DL_90126DC7F Traes_7AS_CDF98F11F
Traes_6BL_7C79272801 Traes_1BS_7D76D695B Traes_4BL_4A4FAEBDC Traes_2BS_2CA0D331C Traes_5BL_E52D2F4B0 Traes_6AL_913A14974 Traes_5BL_29AD13D37 TRAES3BF049800110CFD_g Traes_4DS_6039E7652 Traes_2DL_E2ED97CFD Traes_7DS_207846323 Traes_2AL_E9BFA084F Traes_1AS_0C61D5E06 Traes_3DL_ADD4503D0 Traes_1BS_837A25F65 Traes_4AS_D55CA849B Traes_6DL_4E9ADFC33 Traes_2BS_57E9A713F Traes_4BS_F5042D336 TRAES3BF098900030CFD_g Traes_6AS_0A204AEC9 Traes_7BL_FF38849A6 TRAES3BF092600010CFD_g TRAES3BF107700040CFD_g Traes_6DL_B658D43ED
Traes_4AL_3B6AE8442 Traes_4AS_D1FD82A44 Traes_3AL_D26C8906B TRAES3BF093700010CFD_g TRAES3BF277500020CFD_g Traes_2AS_6EA874806 Traes_4BL_48EFAA305 Traes_6DL_246CD6A82 Traes_2DL_2FDA7A3FB Traes_2AS_AA0A229A1 TRAES3BF004200010CFD_g Traes_5AL_6C02AB5F8 Traes_2DL_B5C2B9AA4 Traes_2BS_59F7C51E9 Traes_2DL_1971382A0 Traes_2BL_BD46DF7F8 Traes_1AS_82CA57EDC Traes_7BS_586D1E6FD Traes_7DL_48E0ED261 Traes_2BS_1C78A6D4C TRAES3BF272100010CFD_g Traes_5BS_9DF49D4F4 Traes_2BL_052C01E80 Traes_4AL_8E8063A5D TRAES3BF071300110CFD_g
Traes_1AL_C28C57B76 Traes_2DL_9B77AD80B Traes_2BL_22224159C Traes_4DS_0E663D0A0 Traes_4BL_6806F5A87 Traes_1DS_9C041C718 TRAES3BF074100010CFD_g Traes_4AS_36E4EA43D Traes_4BL_FD88F3AC4 Traes_2BL_E017D35AF Traes_2DL_DF9860C0E EPlTAEG00000003015 Traes_1BS_52F0DAD1E1 TRAES3BF112100020CFD_g Traes_2DS_661AA2377 Traes_2BL_5BF64063E Traes_6AL_F80E569D0 Traes_5BL_2F6A611D6 TRAES3BF035700080CFD_g Traes_7BL_58EB30BF9 Traes_4DL_B17A2FE32 Traes_5AL_04F49463D Traes_2DS_C69824B98 Traes_6AS_99102B19F Traes_6AS_6FE528AD1
Traes_7BL_68517E9411 Traes_1AS_CA75913B6 Traes_4DS_1530AAA96 Traes_2BS_F6A5E8996 Traes_5BL_24F61B6C1 Traes_4AL_AC322634F Traes_2BS_92FD1F4B2 Traes_5BL_2F24A84B0 Traes_4AS_34DFBA49B Traes_1AL_E47AEEA86 Traes_2BS_CCF195D52 Traes_1AL_E202B8311 Traes_6BL_AE30312EA Traes_6BL_8BCEE45FB Traes_4BS_4D4146347 Traes_1AL_EF31F706D Traes_4BL_CE89EFA19 Traes_5DL_1CD013FAD Traes_6AS_B728FCCE3 Traes_4DS_3BE691088 Traes_6DL_DCE337D09 TRAES3BF063900020CFD_g Traes_1DL_443047168 Traes_6DS_DBB150A6A TRAES3BF048700020CFD_g
TRAES3BF041300090CFD_g Traes_7DL_241FE0237 Traes_4DL_205D381CD Traes_4BS_56252C30D TRAES3BF043700170CFD_g Traes_4AL_08650B7FC Traes_3B_990298FF5 TRAES3BF028000050CFD_g Traes_4BS_9E3DC85E4 Traes_2DS_9826E6A9D Traes_4DL_F61325463 Traes_5BL_F573080E8 Traes_4BL_A7C76FFE4 Traes_4AS_E52C5D2A7 Traes_4DS_3A9B44A33 Traes_1AL_BF8F944291 Traes_5AS_6051215AE Traes_5BL_11818F3471 TRAES3BF075800010CFD_g Traes_2BS_642456434 EPlTAEG00000009504 Traes_3AS_75FA790C4 Traes_1BS_48138E80F1 Traes_1BS_DDE53AF02 TRAES3BF098800050CFD_g
Traes_7AL_8931B66EC Traes_5BL_38366E8F3 Traes_2BL_B27446C50 TRAES3BF074800100CFD_g TRAES3BF040600010CFD_g EPlTAEG00000005841 TRAES3BF057600030CFD_g Traes_2DL_7CED0957F TRAES3BF029400070CFD_g Traes_7DL_858406AD4 Traes_4AS_A795672BE Traes_1AS_E64B6DC08 Traes_1AL_CD341167E Traes_5DL_89C763C63 TRAES3BF086900030CFD_g TRAES3BF039300020CFD_NCG Traes_6AL_C55C50AA6 Traes_7DL_1C345F19E Traes_1DL_D354DC0B7 Traes_2BL_ADCABCA16 Traes_2AL_B58C1991D TRAES3BF104600030CFD_g Traes_4BL_9D54CA527 Traes_3B_9E2101666 Traes_5BL_796951F84
Traes_1BS_B52288482 Traes_4DS_2E5D3C896 Traes_7DL_67A7A5859 Traes_2BL_DDE4916E6 Traes_7DL_7ECB52BDC TRAES3BF034800050CFD_g Traes_1BL_05EB7AD97 Traes_4BL_09FC713DC Traes_1BL_C3056B1D0 Traes_7AL_8D380032A Traes_2AL_D83430259 Traes_1BL_A00341CE6 Traes_5DL_B62591910 Traes_4BS_E40B9CFCA TRAES3BF035300100CFD_g Traes_2BL_270996F92 Traes_2AS_6D2A7B569 Traes_1BS_48138E80F Traes_2AL_3335311FF Traes_4BL_2D3F702D4 TRAES3BF084900080CFD_g Traes_4BL_89CE41009 Traes_5BL_2ACDA9218 Traes_4AS_A4405219A EPlTAEG00000004210
